Organism: Thermoanaerobacterium saccharolyticum JW/SL-YS485. Proteins placed by automatic annotation (unreviewed entries).

Sub-pathway: 2-amino-4-hydroxy-6-hydroxymethyl-7,8-dihydropteridine diphosphate from 7,8-dihydroneopterin triphosphate
Step 4 of 4: 2-amino-4-hydroxy-6-hydroxymethyldihydropteridine diphosphokinase (EC 2.7.6.3). Genes: Tsac_0959 (I3VTY0)
  6-hydroxymethyl-7,8-dihydropterin + ATP = (7,8-dihydropterin-6-yl)methyl diphosphate + AMP + H(+) [RHEA:11412]

Sub-pathway: 7,8-dihydrofolate from 2-amino-4-hydroxy-6-hydroxymethyl-7,8-dihydropteridine diphosphate and 4-aminobenzoate
Step 1 of 2: dihydropteroate synthase (EC 2.5.1.15). Genes: Tsac_0958 (I3VTX9)
  (7,8-dihydropterin-6-yl)methyl diphosphate + 4-aminobenzoate = 7,8-dihydropteroate + diphosphate [RHEA:19949]

Pathway: tetrahydrofolate biosynthesis (cofactor biosynthesis) in Thermoanaerobacterium saccharolyticum JW/SL-YS485.
